Alpha-ribazole biosynthesis in Aliiroseovarius sediminilitoris

Class: Nucleoside biosynthesis. Proteins placed by automatic annotation (unreviewed entries).

Sub-pathway: alpha-ribazole from 5,6-dimethylbenzimidazole
Step 1 of 2: nicotinate-nucleotide--dimethylbenzimidazole phosphoribosyltransferase (EC 2.4.2.21). Genes: cobT (SAMN05444851_1666, A0A1I0PIE7)
  5,6-dimethylbenzimidazole + nicotinate beta-D-ribonucleotide = alpha-ribazole 5'-phosphate + nicotinate + H(+) [RHEA:11196]
